A KEGG organism pathway
Organism: Corynebacterium mustelae (Prokaryotes > Bacteria > Actinomycetota > Corynebacterium)
The steps and any description are KEGG's general ones. This genome's genes are matched to them by orthology.

Reactions
  2-Hydroxy-2,4-pentadienoate => 4-Hydroxy-2-oxopentanoate. 2-Hydroxy-2,4-pentadienoate + H2O <=> 4-Hydroxy-2-oxopentanoate (R02601, EC 4.2.1.80). Catalysed by 2-keto-4-pentenoate hydratase: mhpD (CMUST_15060).
  4-Hydroxy-2-oxopentanoate => Pyruvate + Acetaldehyde. Acetaldehyde + Pyruvate <=> 4-Hydroxy-2-oxopentanoate (R00750, EC 4.1.3.39). Catalysed by 4-hydroxy 2-oxovalerate aldolase: CMUST_15070.
  Acetaldehyde <=> Acetyl-CoA. Acetaldehyde + CoA + NAD+ <=> Acetyl-CoA + NADH + H+ (R00228, EC 1.2.1.10). Catalysed by acetaldehyde dehydrogenase: CMUST_15065.

The pathway described above: Xylene degradation - Corynebacterium mustelae
KEGG pathway cmv00622
Class: Metabolism > Xenobiotics biodegradation and metabolism
